Organism: Streptomyces chartreusis NRRL 3882. Proteins placed by automatic annotation (unreviewed entries).

Sub-pathway: AMP from ADP
Step 1 of 1: adenylate kinase (EC 2.7.4.3). Genes: adk (SCNRRL3882_3169, A0A2N9B8P5)
  AMP + ATP = 2 ADP [RHEA:12973]

Sub-pathway: AMP from adenine
Step 1 of 1: adenine phosphoribosyltransferase (EC 2.4.2.7). Genes: apt (SCNRRL3882_6588, A0A2N9BID1)
  AMP + diphosphate = 5-phospho-alpha-D-ribose 1-diphosphate + adenine [RHEA:16609]

Pathway: AMP biosynthesis via salvage pathway (purine metabolism) in Streptomyces chartreusis NRRL 3882.
